Organism: Eutrema salsugineum
Source: PlantRegMap
Method: promoter motif matches that lie in conserved elements or pass the FunTFBS conservation filter

Targets with a functional binding site (FunTFBS) (51):
Thhalv10010689m.g Thhalv10008899m.g Thhalv10019408m.g Thhalv10015155m.g Thhalv10007551m.g Thhalv10003167m.g Thhalv10001830m.g Thhalv10018855m.g Thhalv10021316m.g Thhalv10013906m.g Thhalv10015177m.g Thhalv10014996m.g Thhalv10004581m.g Thhalv10012459m.g Thhalv10002140m.g Thhalv10025480m.g Thhalv10020681m.g Thhalv10010115m.g Thhalv10008492m.g Thhalv10004181m.g Thhalv10008858m.g Thhalv10027319m.g Thhalv10005601m.g Thhalv10005818m.g Thhalv10006094m.g
Thhalv10004664m.g Thhalv10022396m.g Thhalv10010830m.g Thhalv10027256m.g Thhalv10027398m.g Thhalv10012638m.g Thhalv10009159m.g Thhalv10004356m.g Thhalv10006932m.g Thhalv10010256m.g Thhalv10014669m.g Thhalv10012742m.g Thhalv10006125m.g Thhalv10019530m.g Thhalv10024632m.g Thhalv10014557m.g Thhalv10017048m.g Thhalv10011223m.g Thhalv10005934m.g Thhalv10029061m.g Thhalv10003519m.g Thhalv10011162m.g Thhalv10025476m.g Thhalv10020400m.g Thhalv10011723m.g
Thhalv10018196m.g

Targets with a motif in a conserved element (201):
Thhalv10000004m.g, Thhalv10000057m.g, Thhalv10000079m.g, Thhalv10000899m.g, Thhalv10000944m.g, Thhalv10001004m.g, Thhalv10001012m.g, Thhalv10001229m.g, Thhalv10001270m.g, Thhalv10001283m.g, Thhalv10001295m.g, Thhalv10001320m.g, Thhalv10001548m.g, Thhalv10001567m.g, Thhalv10001575m.g, Thhalv10001593m.g, Thhalv10001599m.g, Thhalv10002401m.g, Thhalv10002427m.g, Thhalv10002502m.g, Thhalv10002545m.g, Thhalv10002619m.g, Thhalv10002855m.g, Thhalv10003692m.g, Thhalv10003723m.g,
Thhalv10003724m.g, Thhalv10003842m.g, Thhalv10004040m.g, Thhalv10004053m.g, Thhalv10004304m.g, Thhalv10004329m.g, Thhalv10004488m.g, Thhalv10004576m.g, Thhalv10004621m.g, Thhalv10005112m.g, Thhalv10005353m.g, Thhalv10005552m.g, Thhalv10005743m.g, Thhalv10006085m.g, Thhalv10006205m.g, Thhalv10006266m.g, Thhalv10006310m.g, Thhalv10006519m.g, Thhalv10006551m.g, Thhalv10006777m.g, Thhalv10007057m.g, Thhalv10007137m.g, Thhalv10007148m.g, Thhalv10007266m.g, Thhalv10007411m.g,
Thhalv10007504m.g, Thhalv10007636m.g, Thhalv10007711m.g, Thhalv10007970m.g, Thhalv10008195m.g, Thhalv10008205m.g, Thhalv10008363m.g, Thhalv10008465m.g, Thhalv10008553m.g, Thhalv10009263m.g, Thhalv10009274m.g, Thhalv10009276m.g, Thhalv10009585m.g, Thhalv10009798m.g, Thhalv10010268m.g, Thhalv10010308m.g, Thhalv10010325m.g, Thhalv10010342m.g, Thhalv10010386m.g, Thhalv10010400m.g, Thhalv10010438m.g, Thhalv10010625m.g, Thhalv10010834m.g, Thhalv10010956m.g, Thhalv10011228m.g,
Thhalv10011375m.g, Thhalv10011396m.g, Thhalv10011468m.g, Thhalv10011654m.g, Thhalv10011667m.g, Thhalv10011772m.g, Thhalv10011813m.g, Thhalv10012158m.g, Thhalv10012764m.g, Thhalv10012838m.g, Thhalv10012858m.g, Thhalv10012909m.g, Thhalv10012920m.g, Thhalv10013098m.g, Thhalv10013148m.g, Thhalv10013404m.g, Thhalv10013463m.g, Thhalv10013684m.g, Thhalv10013737m.g, Thhalv10013815m.g, Thhalv10013869m.g, Thhalv10013963m.g, Thhalv10014039m.g, Thhalv10014209m.g, Thhalv10014540m.g,
Thhalv10014903m.g, Thhalv10015160m.g, Thhalv10015250m.g, Thhalv10015344m.g, Thhalv10015494m.g, Thhalv10015959m.g, Thhalv10016035m.g, Thhalv10016319m.g, Thhalv10016363m.g, Thhalv10016410m.g, Thhalv10016511m.g, Thhalv10016528m.g, Thhalv10016586m.g, Thhalv10016604m.g, Thhalv10016844m.g, Thhalv10016848m.g, Thhalv10016957m.g, Thhalv10017138m.g, Thhalv10017264m.g, Thhalv10017310m.g, Thhalv10017390m.g, Thhalv10017418m.g, Thhalv10017560m.g, Thhalv10017727m.g, Thhalv10017752m.g,
Thhalv10017816m.g, Thhalv10017859m.g, Thhalv10017882m.g, Thhalv10017974m.g, Thhalv10018005m.g, Thhalv10018104m.g, Thhalv10018212m.g, Thhalv10018266m.g, Thhalv10018399m.g, Thhalv10018557m.g, Thhalv10018583m.g, Thhalv10018905m.g, Thhalv10018992m.g, Thhalv10019432m.g, Thhalv10020082m.g, Thhalv10020180m.g, Thhalv10020272m.g, Thhalv10020295m.g, Thhalv10020348m.g, Thhalv10020513m.g, Thhalv10020555m.g, Thhalv10020585m.g, Thhalv10020821m.g, Thhalv10021323m.g, Thhalv10021666m.g,
Thhalv10021726m.g, Thhalv10021914m.g, Thhalv10021968m.g, Thhalv10021994m.g, Thhalv10022150m.g, Thhalv10022170m.g, Thhalv10022264m.g, Thhalv10022331m.g, Thhalv10022643m.g, Thhalv10022648m.g, Thhalv10022703m.g, Thhalv10022752m.g, Thhalv10022796m.g, Thhalv10023088m.g, Thhalv10023300m.g, Thhalv10023363m.g, Thhalv10023373m.g, Thhalv10023588m.g, Thhalv10023665m.g, Thhalv10024200m.g, Thhalv10024441m.g, Thhalv10024457m.g, Thhalv10024603m.g, Thhalv10024611m.g, Thhalv10024614m.g,
Thhalv10024705m.g, Thhalv10024887m.g, Thhalv10024967m.g, Thhalv10025013m.g, Thhalv10025157m.g, Thhalv10025300m.g, Thhalv10025838m.g, Thhalv10025853m.g, Thhalv10025860m.g, Thhalv10025915m.g, Thhalv10026016m.g, Thhalv10026244m.g, Thhalv10026246m.g, Thhalv10026325m.g, Thhalv10026418m.g, Thhalv10026440m.g, Thhalv10026576m.g, Thhalv10026744m.g, Thhalv10026974m.g, Thhalv10027073m.g, Thhalv10027420m.g, Thhalv10027730m.g, Thhalv10027776m.g, Thhalv10028353m.g, Thhalv10028584m.g,
Thhalv10029460m.g

Regulon: Thhalv10016853m.g targets
